Arginine and proline metabolism in Frankia discariae BCU110501
Subsystem of EMBL GEMs Frankia discariae BCU110501, a genome-scale metabolic model of Frankia discariae BCU110501. It holds 29 reactions and 34 genes.
The model file names no subsystems; reactions are grouped by the subsystem or pathway that their identifiers have in BiGG, VMH, KEGG or MetaCyc, so a group may be only a fragment of its pathway.

1. Acetylornithine deacetylase, EC 3.5.1.16
   N2-Acetyl-L-ornithine + H2O -> Acetate + Ornithine  (cytosol)
   Genes: WP_018499908.1

2. Ornithine carbamoyltransferase, EC 2.1.3.3
   Carbamoyl phosphate + Ornithine <-> L-Citrulline + H+ + Phosphate  (cytosol)
   Genes: WP_018503060.1

3. Argininosuccinate synthase, EC 6.3.4.5
   L-Aspartate + ATP + L-Citrulline -> AMP + N(omega)-(L-Arginino)succinate + H+ + Diphosphate  (cytosol)
   Genes: WP_018503062.1

4. Argininosuccinate lyase, EC 4.3.2.1
   N(omega)-(L-Arginino)succinate <-> L-Arginine + Fumarate  (cytosol)
   Genes: WP_020572547.1

5. Arginine decarboxylase, EC 4.1.1.19
   L-Arginine + H+ -> Agmatine + CO2  (cytosol)

6. Carbamoyl-phosphate synthase (glutamine-hydrolysing), EC 6.3.5.5
   2 ATP + L-Glutamine + H2O + Bicarbonate -> 2 ADP + Carbamoyl phosphate + L-Glutamate + 2 H+ + Phosphate  (cytosol)
   Genes: WP_018503028.1 or WP_018503029.1

7. N-acetylglutamate synthase, EC 2.3.1.1
   Acetyl-CoA + L-Glutamate -> N-Acetyl-L-glutamate + CoA + H+  (cytosol)
   Genes: WP_018503057.1

8. Acetylglutamate kinase, EC 2.7.2.8
   N-Acetyl-L-glutamate + ATP -> N-Acetyl-L-glutamyl 5-phosphate + ADP  (cytosol)
   Genes: WP_018503058.1

9. N-acetyl-g-glutamyl-phosphate reductase, EC 1.2.1.38
   N-Acetyl-L-glutamate 5-semialdehyde + NADP+ + Phosphate <-> N-Acetyl-L-glutamyl 5-phosphate + H+ + NADPH  (cytosol)
   Genes: WP_084647176.1

10. Acetylornithine transaminase, EC 2.6.1.11
   N2-Acetyl-L-ornithine + 2-Oxoglutarate <-> N-Acetyl-L-glutamate 5-semialdehyde + L-Glutamate  (cytosol)
   Genes: WP_018503059.1

11. N-acetylornithine deacetylase
   N-Acetyl-L-glutamate 5-semialdehyde + H2O -> Acetate + L-Glutamate 5-semialdehyde  (cytosol)
   Genes: WP_018499908.1

12. Glutamate 5-kinase, EC 2.7.2.11
   ATP + L-Glutamate -> ADP + L-Glutamate 5-phosphate  (cytosol)
   Genes: WP_018500212.1

13. Glutamate-5-semialdehyde dehydrogenase, EC 1.2.1.41
   L-Glutamate 5-phosphate + H+ + NADPH -> L-Glutamate 5-semialdehyde + NADP+ + Phosphate  (cytosol)
   Genes: WP_018500211.1

14. Glutamate 5 semialdehyde dehydrogenase, EC 1.2.1.41
   L-Glutamate 5-phosphate + H+ + NADH -> L-Glutamate 5-semialdehyde + NAD+ + Phosphate  (cytosol)
   Genes: WP_018500211.1

15. 2-keto-4-methylthiobutyrate transamination, EC 2.6.1.5, 2.6.1.57
   L-Glutamate + 2-keto-4-methylthiobutyrate -> 2-Oxoglutarate + L-Methionine  (cytosol)
   Genes: WP_018504788.1

16. 4-aminobutyrate transaminase, EC 2.6.1.19
   4-Aminobutanoate + 2-Oxoglutarate -> L-Glutamate + Succinic semialdehyde  (cytosol)
   Genes: WP_018502211.1 or WP_018502504.1 or WP_018505669.1 or WP_026239642.1

17. Gamma-hydroxybutyrate dehydrogenase (NADH), EC 1.1.1.61
   H+ + NADH + Succinic semialdehyde <-> Gamma-hydroxybutyrate + NAD+  (cytosol)
   Genes: WP_018500737.1

18. Succinate-semialdehyde dehydrogenase (NAD), EC 1.2.1.24
   H2O + NAD+ + Succinic semialdehyde -> 2 H+ + NADH + Succinate  (cytosol)
   Genes: WP_018501819.1 or WP_020572812.1 or WP_026239628.1 or WP_076784643.1 or (WP_018506309.1 and WP_035752051.1)

19. Succinate-semialdehyde dehydrogenase (NADP), EC 1.2.1.79
   H2O + NADP+ + Succinic semialdehyde -> 2 H+ + NADPH + Succinate  (cytosol)
   Genes: WP_018502878.1 or WP_018505768.1 or WP_018506309.1 or WP_020572812.1 or WP_026239628.1 or WP_035752051.1 or WP_076784643.1 or (WP_018506309.1 and WP_035752051.1)

20. Putrescine Transaminase, EC 2.6.1.82
   2-Oxoglutarate + Putrescine -> 4-Aminobutanal + L-Glutamate  (cytosol)

21. Aminobutyraldehyde dehydrogenase, EC 1.2.1.3
   4-Aminobutanal + H2O + NAD+ -> 4-Aminobutanoate + 2 H+ + NADH  (cytosol)
   Genes: WP_018501698.1 or WP_035751400.1

22. 5-methylthioribose kinase, EC 2.7.1.100
   5-Methylthio-D-ribose + ATP -> ADP + H+ + 5-Methylthio-5-deoxy-D-ribose 1-phosphate  (cytosol)
   Genes: WP_018501221.1

23. 5-methylthioribose-1-phosphate isomerase, EC 5.3.1.23
   5-Methylthio-5-deoxy-D-ribose 1-phosphate <-> 5-Methylthio-5-deoxy-D-ribulose 1-phosphate  (cytosol)
   Genes: WP_018501221.1

24. 5-Methylthio-5-deoxy-D-ribulose 1-phosphate dehydratase, EC 4.2.1.109
   5-Methylthio-5-deoxy-D-ribulose 1-phosphate -> H2O + 2,3-diketo-5-methylthio-1-phosphopentane  (cytosol)

25. 2 3 diketo 5 methylthio 1 phosphopentane degradation reaction
   3 H2O + 2,3-diketo-5-methylthio-1-phosphopentane -> Formate + 6 H+ + Phosphate + 2-keto-4-methylthiobutyrate  (cytosol)

26. 1-pyrroline-5-carboxylate dehydrogenase, EC 1.5.1.12
   1-Pyrroline-5-carboxylate + 2 H2O + NAD+ -> L-Glutamate + H+ + NADH  (cytosol)
   Genes: WP_018504445.1 or WP_020572581.1 or WP_026239322.1

27. Pyrroline-5-carboxylate reductase, EC 1.5.1.2
   1-Pyrroline-5-carboxylate + 2 H+ + NADPH -> NADP+ + L-Proline  (cytosol)
   Genes: WP_018505221.1

28. Proline dehydrogenase, EC 1.5.99.8
   FAD + L-Proline -> 1-Pyrroline-5-carboxylate + FADH2 + H+  (cytosol)
   Genes: WP_018504445.1 or WP_018505723.1 or WP_020572581.1 or WP_026239322.1

29. Pyrroline-5-carboxylate reductase(nadh), EC 1.5.99.8
   1-Pyrroline-5-carboxylate + 2 H+ + NADH -> NAD+ + L-Proline  (cytosol)
   Genes: WP_018505221.1